# Protein biosynthesis > ribosome biogenesis > small ribosomal subunit (SSU) > SSU proteome > component RPS10

Organism: Dioscorea dumetorum
Source: MapMan bin assignment (PLAZA 5.0)

Genes assigned to this bin (4):
- DDU556G0246
- DDU739G0406
- DDU879G0434
- DDU889G0026

Identifier: 17.1.3.1.11
Parent bin: Protein biosynthesis > ribosome biogenesis > small ribosomal subunit (SSU) > SSU proteome
